Organism: Bacteroides helcogenes P 36-108. Proteins placed by automatic annotation (unreviewed entries).

Other members. Genes: efp (Bache_0338, E6SUE9)

Pathway: polypeptide chain elongation (protein biosynthesis) in Bacteroides helcogenes P 36-108.
